Organism: Homo sapiens
Evidence: text mining, prediction, high-throughput screens or automatic expansion of pathway diagrams; not curated as such by hand

Text-mined or predicted regulation:
1. FOXA1 (Hepatocyte nuclear factor 3-alpha) regulates transcription of [this gene product] [PAZAR, DoRothEA confidence D; PMID 21572391]
2. KLF6 (Krueppel-like factor 6) induces transcription of [this gene product] [ExTRI; PMID 22277651]
3. RARA (Retinoic acid receptor alpha) induces transcription of [this gene product] [ExTRI, ReMap, DoRothEA confidence D; PMID 12719467]
4. Transcription factors without a cited paper, each regulates transcription of [this gene product]: ARID3A, CUX1, ONECUT1, PDX1, RXRA, ZNF197, ZNF83 [ReMap, DoRothEA confidence D]; CEBPA, CTCF, E2F4, EGR1, ETS1, FOS, GATA2, GATA3, HNF4A, PRDM14, STAT1, TAL1, TFAP2C [PAZAR, DoRothEA confidence D]; E2F1, GATA1 [ENCODE-proximal]

Target: LCOR
Identifier: Q96JN0
Protein name: Ligand-dependent corepressor